Propanoate metabolism in Psychrobacter glaciei
Subsystem of Psychrobacter_glaciei_A18_bc62_testmultiplegenomes (TheMEMOLab/SalmonMicrobialGenomeAtlas_SMGA), a genome-scale metabolic model of Psychrobacter glaciei. It holds 9 reactions and 18 genes.

- Acetoacetate + ATP + Coenzyme A → Acetoacetyl-CoA + AMP + Diphosphate in the cytosol. Acetoacetyl Coenzyme A:Acetate Coa-Transferase (EC 6.2.1.16), encoded by (Psychrobacter_glaciei_A18_bc62__testmultiplegenomes.RAST.CDS.2276 or Psychrobacter_glaciei_A18_bc62__testmultiplegenomes.RAST.CDS.2274) and (Psychrobacter_glaciei_A18_bc62__testmultiplegenomes.RAST.CDS.116 or Psychrobacter_glaciei_A18_bc62__testmultiplegenomes.RAST.CDS.2446 or Psychrobacter_glaciei_A18_bc62__testmultiplegenomes.RAST.CDS.115 or Psychrobacter_glaciei_A18_bc62__testmultiplegenomes.RAST.CDS.1346 or Psychrobacter_glaciei_A18_bc62__testmultiplegenomes.RAST.CDS.1345 or Psychrobacter_glaciei_A18_bc62__testmultiplegenomes.RAST.CDS.2499 or Psychrobacter_glaciei_A18_bc62__testmultiplegenomes.RAST.CDS.752 or Psychrobacter_glaciei_A18_bc62__testmultiplegenomes.RAST.CDS.753).
- ATP + Coenzyme A + Propionate → ADP + hydrogenphosphate + Propanoyl-CoA in the cytosol. Acetate Coenzyme A Ligase (ADP-Forming) (EC 6.2.1.13), encoded by Psychrobacter_glaciei_A18_bc62__testmultiplegenomes.RAST.CDS.1448 or Psychrobacter_glaciei_A18_bc62__testmultiplegenomes.RAST.CDS.1449.
- proton + Nicotinamide adenine dinucleotide phosphate - reduced + acryloyl-CoA(4-) ⇌ Nicotinamide adenine dinucleotide phosphate + Propanoyl-CoA in the cytosol. Acylyl-CoA reductase, encoded by Psychrobacter_glaciei_A18_bc62__testmultiplegenomes.RAST.CDS.2711.
- Water + Oxaloacetate + Propanoyl-CoA → 2-methylcitrate(3-) + Coenzyme A + proton in the cytosol. 2-Methylcitrate Synthase (EC 2.3.3.5), encoded by Psychrobacter_glaciei_A18_bc62__testmultiplegenomes.RAST.CDS.1141.
- 2-methylcitrate(3-) → (Z)-but-2-ene-1,2,3-tricarboxylate + Water in the cytosol. 2-methylcitrate dehydratase (EC 4.2.1.79), encoded by Psychrobacter_glaciei_A18_bc62__testmultiplegenomes.RAST.CDS.1150.
- (Z)-but-2-ene-1,2,3-tricarboxylate + Water ⇌ (2S,3R)-3-hydroxybutane-1,2,3-tricarboxylate in the cytosol. 2-Methylisocitrate Dehydratase (EC 4.2.1.99), encoded by Psychrobacter_glaciei_A18_bc62__testmultiplegenomes.RAST.CDS.1669.
- (2S,3R)-3-hydroxybutane-1,2,3-tricarboxylate ⇌ Pyruvate + Succinate in the cytosol. methylisocitrate lyase (EC 4.1.3.30), encoded by Psychrobacter_glaciei_A18_bc62__testmultiplegenomes.RAST.CDS.1139.
- hydrogenphosphate + Propanoyl-CoA → Coenzyme A + Propanoyl phosphate in the cytosol. Phosphate acetyltransferase (EC 2.3.1.222, 2.3.1.8), encoded by Psychrobacter_glaciei_A18_bc62__testmultiplegenomes.RAST.CDS.2426.
- ATP + Coenzyme A + Propionate → AMP + Propanoyl-CoA + Diphosphate in the cytosol. Acetyl Coenzyme A Synthase (Propionate) (EC 6.2.1.17), encoded by Psychrobacter_glaciei_A18_bc62__testmultiplegenomes.RAST.CDS.1448 or Psychrobacter_glaciei_A18_bc62__testmultiplegenomes.RAST.CDS.1449.